One subsystem of ecMitoYeast_batch (mitoYeast-GEM), a genome-scale metabolic model of Saccharomyces cerevisiae S288C: 1018 reactions and 41 genes (part 2 of 9).

- CDP-diacylglycerol (1-18:0, 2-18:1) [endoplasmic reticulum membrane] + myo-inositol [endoplasmic reticulum membrane] + 0.00061275 holo_prot_P06197 [cytoplasm] → H+ [endoplasmic reticulum membrane] + CMP [endoplasmic reticulum membrane] + 1-phosphatidyl-1D-myo-inositol (1-18:0, 2-18:1) [endoplasmic reticulum membrane]. PI synthase (1-18:0, 2-18:1), ER membrane (No1), encoded by PIS1.
- diphosphate [endoplasmic reticulum membrane] + CDP-diacylglycerol (1-18:0, 2-18:1) [endoplasmic reticulum membrane] + 3.1141e-05 holo_prot_P38221 [cytoplasm] → H+ [endoplasmic reticulum membrane] + phosphatidate (1-18:0, 2-18:1) [endoplasmic reticulum membrane] + CTP [endoplasmic reticulum membrane]. CDP-diacylglycerol synthase (1-18:0, 2-18:1), ER membrane (reversible) (No1), encoded by CDS1.
- H2O [endoplasmic reticulum membrane] + phosphatidate (1-18:0, 2-18:1) [endoplasmic reticulum membrane] + 2.4002e-05 holo_prot_P32567 [cytoplasm] → phosphate [endoplasmic reticulum membrane] + diglyceride (1-18:0, 2-18:1) [endoplasmic reticulum membrane]. PA phosphatase (1-18:0, 2-18:1), ER membrane (No1), encoded by PAH1.
- diglyceride (1-18:0, 2-18:1) [endoplasmic reticulum membrane] + CTP [endoplasmic reticulum membrane] + 1.3889e-05 holo_prot_Q12382 [cytoplasm] → H+ [endoplasmic reticulum membrane] + phosphatidate (1-18:0, 2-18:1) [endoplasmic reticulum membrane] + CDP [endoplasmic reticulum membrane]. DAG kinase (1-18:0, 2-18:1), ER membrane (No1), encoded by DGK1.
- diglyceride (1-18:0, 2-18:1) [endoplasmic reticulum membrane] + CDP-ethanolamine [endoplasmic reticulum membrane] + 0.0046975 holo_prot_P22140 [cytoplasm] → H+ [endoplasmic reticulum membrane] + CMP [endoplasmic reticulum membrane] + phosphatidylethanolamine (1-18:0, 2-18:1) [endoplasmic reticulum membrane]. ethanolaminephosphotransferase (1-18:0, 2-18:1), ER membrane (No1), encoded by EPT1.
- S-adenosyl-L-methionine + phosphatidylethanolamine (1-18:0, 2-18:1) → pmet_r_2494 in the endoplasmic reticulum membrane. PE methyltransferase (1-18:0, 2-18:1), ER membrane (arm), encoded by CHO2 or OPI3.
- 9.7012e-06 holo_prot_P05374 [cytoplasm] + pmet_r_2494 [endoplasmic reticulum membrane] → H+ [endoplasmic reticulum membrane] + S-adenosyl-L-homocysteine [endoplasmic reticulum membrane] + phosphatidyl-N-methylethanolamine (1-18:0, 2-18:1) [endoplasmic reticulum membrane]. PE methyltransferase (1-18:0, 2-18:1), ER membrane (No1), encoded by CHO2.
- S-adenosyl-L-methionine [endoplasmic reticulum membrane] + phosphatidyl-N-methylethanolamine (1-18:0, 2-18:1) [endoplasmic reticulum membrane] + 9.7012e-06 holo_prot_P05375 [cytoplasm] → H+ [endoplasmic reticulum membrane] + S-adenosyl-L-homocysteine [endoplasmic reticulum membrane] + phosphatidyl-N,N-dimethylethanolamine (1-18:0, 2-18:1) [endoplasmic reticulum membrane]. phosphatidyl-N-methylethanolamine methyltransferase (1-18:0, 2-18:1), ER membrane (No1), encoded by OPI3.
- S-adenosyl-L-methionine [endoplasmic reticulum membrane] + phosphatidyl-N,N-dimethylethanolamine (1-18:0, 2-18:1) [endoplasmic reticulum membrane] + 9.7012e-06 holo_prot_P05375 [cytoplasm] → H+ [endoplasmic reticulum membrane] + S-adenosyl-L-homocysteine [endoplasmic reticulum membrane] + phosphatidylcholine (1-18:0, 2-18:1) [endoplasmic reticulum membrane]. phosphatidyl-N,N-dimethylethanolamine methyltransferase (1-18:0, 2-18:1), ER membrane (No1), encoded by OPI3.
- H2O [endoplasmic reticulum membrane] + phosphatidylcholine (1-18:0, 2-18:1) [endoplasmic reticulum membrane] + 2.6168e-07 holo_prot_Q04958 [cytoplasm] → H+ [endoplasmic reticulum membrane] + oleate [endoplasmic reticulum membrane] + 1-acylglycerophosphocholine (18:0) [endoplasmic reticulum membrane]. PC phospholipase B (1-18:0, 2-18:1), ER membrane (No1), encoded by NTE1.
- 9.7012e-06 holo_prot_P05375 [cytoplasm] + pmet_r_2494 [endoplasmic reticulum membrane] → H+ [endoplasmic reticulum membrane] + S-adenosyl-L-homocysteine [endoplasmic reticulum membrane] + phosphatidyl-N-methylethanolamine (1-18:0, 2-18:1) [endoplasmic reticulum membrane]. PE methyltransferase (1-18:0, 2-18:1), ER membrane (No2), encoded by OPI3.
- diglyceride (1-18:0, 2-18:1) + CDP-choline → pmet_r_2534 in the endoplasmic reticulum membrane. cholinephosphotransferase (1-18:0, 2-18:1), ER membrane (arm), encoded by EPT1 or CPT1.
- 0.0046975 holo_prot_P22140 [cytoplasm] + pmet_r_2534 [endoplasmic reticulum membrane] → H+ [endoplasmic reticulum membrane] + CMP [endoplasmic reticulum membrane] + phosphatidylcholine (1-18:0, 2-18:1) [endoplasmic reticulum membrane]. cholinephosphotransferase (1-18:0, 2-18:1), ER membrane (No1), encoded by EPT1.
- 0.99562 holo_prot_P17898 [cytoplasm] + pmet_r_2534 [endoplasmic reticulum membrane] → H+ [endoplasmic reticulum membrane] + CMP [endoplasmic reticulum membrane] + phosphatidylcholine (1-18:0, 2-18:1) [endoplasmic reticulum membrane]. cholinephosphotransferase (1-18:0, 2-18:1), ER membrane (No2), encoded by CPT1.
- H+ [endoplasmic reticulum membrane] + phosphatidate (1-18:1, 2-18:1) [endoplasmic reticulum membrane] + CTP [endoplasmic reticulum membrane] + 3.1141e-05 holo_prot_P38221 [cytoplasm] → diphosphate [endoplasmic reticulum membrane] + CDP-diacylglycerol (1-18:1, 2-18:1) [endoplasmic reticulum membrane]. CDP-diacylglycerol synthase (1-18:1, 2-18:1), ER membrane (No1), encoded by CDS1.
- CDP-diacylglycerol (1-18:1, 2-18:1) [endoplasmic reticulum membrane] + L-serine [endoplasmic reticulum membrane] + 8.547e-07 holo_prot_P08456 [cytoplasm] → H+ [endoplasmic reticulum membrane] + CMP [endoplasmic reticulum membrane] + phosphatidyl-L-serine (1-18:1, 2-18:1) [endoplasmic reticulum membrane]. PS synthase (1-18:1, 2-18:1), ER membrane (No1), encoded by CHO1.
- CDP-diacylglycerol (1-18:1, 2-18:1) [endoplasmic reticulum membrane] + myo-inositol [endoplasmic reticulum membrane] + 0.00061275 holo_prot_P06197 [cytoplasm] → H+ [endoplasmic reticulum membrane] + CMP [endoplasmic reticulum membrane] + 1-phosphatidyl-1D-myo-inositol (1-18:1, 2-18:1) [endoplasmic reticulum membrane]. PI synthase (1-18:1, 2-18:1), ER membrane (No1), encoded by PIS1.
- diphosphate [endoplasmic reticulum membrane] + CDP-diacylglycerol (1-18:1, 2-18:1) [endoplasmic reticulum membrane] + 3.1141e-05 holo_prot_P38221 [cytoplasm] → H+ [endoplasmic reticulum membrane] + phosphatidate (1-18:1, 2-18:1) [endoplasmic reticulum membrane] + CTP [endoplasmic reticulum membrane]. CDP-diacylglycerol synthase (1-18:1, 2-18:1), ER membrane (reversible) (No1), encoded by CDS1.
- H2O [endoplasmic reticulum membrane] + phosphatidate (1-18:1, 2-18:1) [endoplasmic reticulum membrane] + 2.4002e-05 holo_prot_P32567 [cytoplasm] → phosphate [endoplasmic reticulum membrane] + diglyceride (1-18:1, 2-18:1) [endoplasmic reticulum membrane]. PA phosphatase (1-18:1, 2-18:1), ER membrane (No1), encoded by PAH1.
- diglyceride (1-18:1, 2-18:1) [endoplasmic reticulum membrane] + CTP [endoplasmic reticulum membrane] + 1.3889e-05 holo_prot_Q12382 [cytoplasm] → H+ [endoplasmic reticulum membrane] + phosphatidate (1-18:1, 2-18:1) [endoplasmic reticulum membrane] + CDP [endoplasmic reticulum membrane]. DAG kinase (1-18:1, 2-18:1), ER membrane (No1), encoded by DGK1.
- diglyceride (1-18:1, 2-18:1) [endoplasmic reticulum membrane] + CDP-ethanolamine [endoplasmic reticulum membrane] + 0.0046975 holo_prot_P22140 [cytoplasm] → H+ [endoplasmic reticulum membrane] + CMP [endoplasmic reticulum membrane] + phosphatidylethanolamine (1-18:1, 2-18:1) [endoplasmic reticulum membrane]. ethanolaminephosphotransferase (1-18:1, 2-18:1), ER membrane (No1), encoded by EPT1.
- S-adenosyl-L-methionine + phosphatidylethanolamine (1-18:1, 2-18:1) → pmet_r_2495 in the endoplasmic reticulum membrane. PE methyltransferase (1-18:1, 2-18:1), ER membrane (arm), encoded by CHO2 or OPI3.
- 9.7012e-06 holo_prot_P05374 [cytoplasm] + pmet_r_2495 [endoplasmic reticulum membrane] → H+ [endoplasmic reticulum membrane] + S-adenosyl-L-homocysteine [endoplasmic reticulum membrane] + phosphatidyl-N-methylethanolamine (1-18:1, 2-18:1) [endoplasmic reticulum membrane]. PE methyltransferase (1-18:1, 2-18:1), ER membrane (No1), encoded by CHO2.
- S-adenosyl-L-methionine [endoplasmic reticulum membrane] + phosphatidyl-N-methylethanolamine (1-18:1, 2-18:1) [endoplasmic reticulum membrane] + 9.7012e-06 holo_prot_P05375 [cytoplasm] → H+ [endoplasmic reticulum membrane] + S-adenosyl-L-homocysteine [endoplasmic reticulum membrane] + phosphatidyl-N,N-dimethylethanolamine (1-18:1, 2-18:1) [endoplasmic reticulum membrane]. phosphatidyl-N-methylethanolamine methyltransferase (1-18:1, 2-18:1), ER membrane (No1), encoded by OPI3.
- S-adenosyl-L-methionine [endoplasmic reticulum membrane] + phosphatidyl-N,N-dimethylethanolamine (1-18:1, 2-18:1) [endoplasmic reticulum membrane] + 9.7012e-06 holo_prot_P05375 [cytoplasm] → H+ [endoplasmic reticulum membrane] + S-adenosyl-L-homocysteine [endoplasmic reticulum membrane] + phosphatidylcholine (1-18:1, 2-18:1) [endoplasmic reticulum membrane]. phosphatidyl-N,N-dimethylethanolamine methyltransferase (1-18:1, 2-18:1), ER membrane (No1), encoded by OPI3.
- H2O [endoplasmic reticulum membrane] + phosphatidylcholine (1-18:1, 2-18:1) [endoplasmic reticulum membrane] + 2.6168e-07 holo_prot_Q04958 [cytoplasm] → H+ [endoplasmic reticulum membrane] + oleate [endoplasmic reticulum membrane] + 1-acylglycerophosphocholine (18:1) [endoplasmic reticulum membrane]. PC phospholipase B (1-18:1, 2-18:1), ER membrane (No1), encoded by NTE1.
- 9.7012e-06 holo_prot_P05375 [cytoplasm] + pmet_r_2495 [endoplasmic reticulum membrane] → H+ [endoplasmic reticulum membrane] + S-adenosyl-L-homocysteine [endoplasmic reticulum membrane] + phosphatidyl-N-methylethanolamine (1-18:1, 2-18:1) [endoplasmic reticulum membrane]. PE methyltransferase (1-18:1, 2-18:1), ER membrane (No2), encoded by OPI3.
- diglyceride (1-18:1, 2-18:1) + CDP-choline → pmet_r_2535 in the endoplasmic reticulum membrane. cholinephosphotransferase (1-18:1, 2-18:1), ER membrane (arm), encoded by EPT1 or CPT1.
- 0.0046975 holo_prot_P22140 [cytoplasm] + pmet_r_2535 [endoplasmic reticulum membrane] → H+ [endoplasmic reticulum membrane] + CMP [endoplasmic reticulum membrane] + phosphatidylcholine (1-18:1, 2-18:1) [endoplasmic reticulum membrane]. cholinephosphotransferase (1-18:1, 2-18:1), ER membrane (No1), encoded by EPT1.
- 0.99562 holo_prot_P17898 [cytoplasm] + pmet_r_2535 [endoplasmic reticulum membrane] → H+ [endoplasmic reticulum membrane] + CMP [endoplasmic reticulum membrane] + phosphatidylcholine (1-18:1, 2-18:1) [endoplasmic reticulum membrane]. cholinephosphotransferase (1-18:1, 2-18:1), ER membrane (No2), encoded by CPT1.
- diglyceride (1-16:0, 2-16:1) [endoplasmic reticulum membrane] + CDP-ethanolamine [endoplasmic reticulum membrane] + 0.0046975 holo_prot_P22140 [cytoplasm] → H+ [endoplasmic reticulum membrane] + CMP [endoplasmic reticulum membrane] + phosphatidylethanolamine (1-16:0, 2-16:1) [endoplasmic reticulum membrane]. ethanolaminephosphotransferase (1-16:0, 2-16:1), ER membrane (No1), encoded by EPT1.
- phosphatidylethanolamine (1-16:0, 2-16:1) + S-adenosyl-L-methionine → pmet_r_2488 in the endoplasmic reticulum membrane. PE methyltransferase (1-16:0, 2-16:1), ER membrane (arm), encoded by CHO2 or OPI3.
- 9.7012e-06 holo_prot_P05374 [cytoplasm] + pmet_r_2488 [endoplasmic reticulum membrane] → H+ [endoplasmic reticulum membrane] + S-adenosyl-L-homocysteine [endoplasmic reticulum membrane] + phosphatidyl-N-methylethanolamine (1-16:0, 2-16:1) [endoplasmic reticulum membrane]. PE methyltransferase (1-16:0, 2-16:1), ER membrane (No1), encoded by CHO2.
- S-adenosyl-L-methionine [endoplasmic reticulum membrane] + phosphatidyl-N-methylethanolamine (1-16:0, 2-16:1) [endoplasmic reticulum membrane] + 9.7012e-06 holo_prot_P05375 [cytoplasm] → H+ [endoplasmic reticulum membrane] + S-adenosyl-L-homocysteine [endoplasmic reticulum membrane] + phosphatidyl-N,N-dimethylethanolamine (1-16:0, 2-16:1) [endoplasmic reticulum membrane]. phosphatidyl-N-methylethanolamine methyltransferase (1-16:0, 2-16:1), ER membrane (No1), encoded by OPI3.
- S-adenosyl-L-methionine [endoplasmic reticulum membrane] + phosphatidyl-N,N-dimethylethanolamine (1-16:0, 2-16:1) [endoplasmic reticulum membrane] + 9.7012e-06 holo_prot_P05375 [cytoplasm] → H+ [endoplasmic reticulum membrane] + S-adenosyl-L-homocysteine [endoplasmic reticulum membrane] + phosphatidylcholine (1-16:0, 2-16:1) [endoplasmic reticulum membrane]. phosphatidyl-N,N-dimethylethanolamine methyltransferase (1-16:0, 2-16:1), ER membrane (No1), encoded by OPI3.
- H2O [endoplasmic reticulum membrane] + phosphatidylcholine (1-16:0, 2-16:1) [endoplasmic reticulum membrane] + 2.6168e-07 holo_prot_Q04958 [cytoplasm] → H+ [endoplasmic reticulum membrane] + palmitoleate [endoplasmic reticulum membrane] + 1-acylglycerophosphocholine (16:0) [endoplasmic reticulum membrane]. PC phospholipase B (1-16:0, 2-16:1), ER membrane (No1), encoded by NTE1.
- 9.7012e-06 holo_prot_P05375 [cytoplasm] + pmet_r_2488 [endoplasmic reticulum membrane] → H+ [endoplasmic reticulum membrane] + S-adenosyl-L-homocysteine [endoplasmic reticulum membrane] + phosphatidyl-N-methylethanolamine (1-16:0, 2-16:1) [endoplasmic reticulum membrane]. PE methyltransferase (1-16:0, 2-16:1), ER membrane (No2), encoded by OPI3.
- diglyceride (1-16:0, 2-16:1) + CDP-choline → pmet_r_2528 in the endoplasmic reticulum membrane. cholinephosphotransferase (1-16:0, 2-16:1), ER membrane (arm), encoded by EPT1 or CPT1.
- 0.0046975 holo_prot_P22140 [cytoplasm] + pmet_r_2528 [endoplasmic reticulum membrane] → H+ [endoplasmic reticulum membrane] + CMP [endoplasmic reticulum membrane] + phosphatidylcholine (1-16:0, 2-16:1) [endoplasmic reticulum membrane]. cholinephosphotransferase (1-16:0, 2-16:1), ER membrane (No1), encoded by EPT1.
- 0.99562 holo_prot_P17898 [cytoplasm] + pmet_r_2528 [endoplasmic reticulum membrane] → H+ [endoplasmic reticulum membrane] + CMP [endoplasmic reticulum membrane] + phosphatidylcholine (1-16:0, 2-16:1) [endoplasmic reticulum membrane]. cholinephosphotransferase (1-16:0, 2-16:1), ER membrane (No2), encoded by CPT1.
- oleoyl-CoA + 1-acyl-sn-glycerol 3-phosphate (16:0) → pmet_r_2333 in the endoplasmic reticulum membrane. 1-acyl-sn-glycerol-3-phosphate acyltransferase (1-16:0, 2-18:1), ER membrane (arm), encoded by SLC1 or ALE1.
- 0.0037037 holo_prot_P33333 [cytoplasm] + pmet_r_2333 [endoplasmic reticulum membrane] → CoA [endoplasmic reticulum membrane] + phosphatidate (1-16:0, 2-18:1) [endoplasmic reticulum membrane]. 1-acyl-sn-glycerol-3-phosphate acyltransferase (1-16:0, 2-18:1), ER membrane (No1), encoded by SLC1.
- 8.2305e-06 holo_prot_Q08548 [cytoplasm] + pmet_r_2333 [endoplasmic reticulum membrane] → CoA [endoplasmic reticulum membrane] + phosphatidate (1-16:0, 2-18:1) [endoplasmic reticulum membrane]. 1-acyl-sn-glycerol-3-phosphate acyltransferase (1-16:0, 2-18:1), ER membrane (No2), encoded by ALE1.
- 2.78521e-05 holo_prot_P36148 [cytoplasm] + pmet_r_2308 [endoplasmic reticulum membrane] → CoA [endoplasmic reticulum membrane] + 1-acyl-sn-glycerol 3-phosphate (16:0) [endoplasmic reticulum membrane]. glycerol-3-phosphate acyltransferase (16:0), ER membrane (No2), encoded by GPT2.
- palmitoleoyl-CoA(4-) + glycerol 3-phosphate → pmet_r_2309 in the endoplasmic reticulum membrane. glycerol-3-phosphate acyltransferase (16:1), ER membrane (arm), encoded by SCT1 or GPT2.
- 0.0030259 holo_prot_P32784 [cytoplasm] + pmet_r_2309 [endoplasmic reticulum membrane] → CoA [endoplasmic reticulum membrane] + 1-acyl-sn-glycerol 3-phosphate (16:1) [endoplasmic reticulum membrane]. glycerol-3-phosphate acyltransferase (16:1), ER membrane (No1), encoded by SCT1.
- palmitoleoyl-CoA(4-) [endoplasmic reticulum membrane] + 1-acyl-sn-glycerol 3-phosphate (16:1) [endoplasmic reticulum membrane] + 8.2305e-06 holo_prot_Q08548 [cytoplasm] → CoA [endoplasmic reticulum membrane] + phosphatidate (1-16:1, 2-16:1) [endoplasmic reticulum membrane]. 1-acyl-sn-glycerol-3-phosphate acyltransferase (1-16:1, 2-16:1), ER membrane (No1), encoded by ALE1.
- oleoyl-CoA + 1-acyl-sn-glycerol 3-phosphate (16:1) → pmet_r_2335 in the endoplasmic reticulum membrane. 1-acyl-sn-glycerol-3-phosphate acyltransferase (1-16:1, 2-18:1), ER membrane (arm), encoded by SLC1 or ALE1.
- 0.0037037 holo_prot_P33333 [cytoplasm] + pmet_r_2335 [endoplasmic reticulum membrane] → CoA [endoplasmic reticulum membrane] + phosphatidate (1-16:1, 2-18:1) [endoplasmic reticulum membrane]. 1-acyl-sn-glycerol-3-phosphate acyltransferase (1-16:1, 2-18:1), ER membrane (No1), encoded by SLC1.
- 8.2305e-06 holo_prot_Q08548 [cytoplasm] + pmet_r_2335 [endoplasmic reticulum membrane] → CoA [endoplasmic reticulum membrane] + phosphatidate (1-16:1, 2-18:1) [endoplasmic reticulum membrane]. 1-acyl-sn-glycerol-3-phosphate acyltransferase (1-16:1, 2-18:1), ER membrane (No2), encoded by ALE1.
- 2.78521e-05 holo_prot_P36148 [cytoplasm] + pmet_r_2309 [endoplasmic reticulum membrane] → CoA [endoplasmic reticulum membrane] + 1-acyl-sn-glycerol 3-phosphate (16:1) [endoplasmic reticulum membrane]. glycerol-3-phosphate acyltransferase (16:1), ER membrane (No2), encoded by GPT2.
- stearoyl-CoA [endoplasmic reticulum membrane] + glycerol 3-phosphate [endoplasmic reticulum membrane] + 2.78521e-05 holo_prot_P36148 [cytoplasm] → CoA [endoplasmic reticulum membrane] + 1-acyl-sn-glycerol 3-phosphate (18:0) [endoplasmic reticulum membrane]. glycerol-3-phosphate acyltransferase (18:0), ER membrane (No1), encoded by GPT2.
- palmitoleoyl-CoA(4-) [endoplasmic reticulum membrane] + 1-acyl-sn-glycerol 3-phosphate (18:0) [endoplasmic reticulum membrane] + 8.2305e-06 holo_prot_Q08548 [cytoplasm] → CoA [endoplasmic reticulum membrane] + phosphatidate (1-18:0, 2-16:1) [endoplasmic reticulum membrane]. 1-acyl-sn-glycerol-3-phosphate acyltransferase (1-18:0, 2-16:1), ER membrane (No1), encoded by ALE1.
- oleoyl-CoA + 1-acyl-sn-glycerol 3-phosphate (18:0) → pmet_r_2337 in the endoplasmic reticulum membrane. 1-acyl-sn-glycerol-3-phosphate acyltransferase (1-18:0, 2-18:1), ER membrane (arm), encoded by SLC1 or ALE1.
- 0.0037037 holo_prot_P33333 [cytoplasm] + pmet_r_2337 [endoplasmic reticulum membrane] → CoA [endoplasmic reticulum membrane] + phosphatidate (1-18:0, 2-18:1) [endoplasmic reticulum membrane]. 1-acyl-sn-glycerol-3-phosphate acyltransferase (1-18:0, 2-18:1), ER membrane (No1), encoded by SLC1.
- 8.2305e-06 holo_prot_Q08548 [cytoplasm] + pmet_r_2337 [endoplasmic reticulum membrane] → CoA [endoplasmic reticulum membrane] + phosphatidate (1-18:0, 2-18:1) [endoplasmic reticulum membrane]. 1-acyl-sn-glycerol-3-phosphate acyltransferase (1-18:0, 2-18:1), ER membrane (No2), encoded by ALE1.
- oleoyl-CoA [endoplasmic reticulum membrane] + glycerol 3-phosphate [endoplasmic reticulum membrane] + 2.78521e-05 holo_prot_P36148 [cytoplasm] → CoA [endoplasmic reticulum membrane] + 1-acyl-sn-glycerol 3-phosphate (18:1) [endoplasmic reticulum membrane]. glycerol-3-phosphate acyltransferase (18:1), ER membrane (No1), encoded by GPT2.
- palmitoleoyl-CoA(4-) [endoplasmic reticulum membrane] + 1-acyl-sn-glycerol 3-phosphate (18:1) [endoplasmic reticulum membrane] + 8.2305e-06 holo_prot_Q08548 [cytoplasm] → CoA [endoplasmic reticulum membrane] + phosphatidate (1-18:1, 2-16:1) [endoplasmic reticulum membrane]. 1-acyl-sn-glycerol-3-phosphate acyltransferase (1-18:1, 2-16:1), ER membrane (No1), encoded by ALE1.
- oleoyl-CoA + 1-acyl-sn-glycerol 3-phosphate (18:1) → pmet_r_2339 in the endoplasmic reticulum membrane. 1-acyl-sn-glycerol-3-phosphate acyltransferase (1-18:1, 2-18:1), ER membrane (arm), encoded by SLC1 or ALE1.
- 0.0037037 holo_prot_P33333 [cytoplasm] + pmet_r_2339 [endoplasmic reticulum membrane] → CoA [endoplasmic reticulum membrane] + phosphatidate (1-18:1, 2-18:1) [endoplasmic reticulum membrane]. 1-acyl-sn-glycerol-3-phosphate acyltransferase (1-18:1, 2-18:1), ER membrane (No1), encoded by SLC1.
- 8.2305e-06 holo_prot_Q08548 [cytoplasm] + pmet_r_2339 [endoplasmic reticulum membrane] → CoA [endoplasmic reticulum membrane] + phosphatidate (1-18:1, 2-18:1) [endoplasmic reticulum membrane]. 1-acyl-sn-glycerol-3-phosphate acyltransferase (1-18:1, 2-18:1), ER membrane (No2), encoded by ALE1.
- palmitoyl-CoA + dihydroxyacetone phosphate → pmet_r_2312 in the endoplasmic reticulum membrane. dihydroxyacetone phosphate acyltransferase (16:0), ER membrane (arm), encoded by SCT1 or GPT2.
- 0.0030259 holo_prot_P32784 [cytoplasm] + pmet_r_2312 [endoplasmic reticulum membrane] → CoA [endoplasmic reticulum membrane] + acylglycerone phosphate (16:0) [endoplasmic reticulum membrane]. dihydroxyacetone phosphate acyltransferase (16:0), ER membrane (No1), encoded by SCT1.
- H+ [endoplasmic reticulum membrane] + NADPH [endoplasmic reticulum membrane] + acylglycerone phosphate (16:0) [endoplasmic reticulum membrane] + 0.12851 holo_prot_P40471 [cytoplasm] → NADP(+) [endoplasmic reticulum membrane] + 1-acyl-sn-glycerol 3-phosphate (16:0) [endoplasmic reticulum membrane]. acyl dhap reductase (16:0), ER membrane (No1), encoded by AYR1.
- 2.78521e-05 holo_prot_P36148 [cytoplasm] + pmet_r_2312 [endoplasmic reticulum membrane] → CoA [endoplasmic reticulum membrane] + acylglycerone phosphate (16:0) [endoplasmic reticulum membrane]. dihydroxyacetone phosphate acyltransferase (16:0), ER membrane (No2), encoded by GPT2.
- palmitoleoyl-CoA(4-) + dihydroxyacetone phosphate → pmet_r_2313 in the endoplasmic reticulum membrane. dihydroxyacetone phosphate acyltransferase (16:1), ER membrane (arm), encoded by SCT1 or GPT2.
- 0.0030259 holo_prot_P32784 [cytoplasm] + pmet_r_2313 [endoplasmic reticulum membrane] → CoA [endoplasmic reticulum membrane] + acylglycerone phosphate (16:1) [endoplasmic reticulum membrane]. dihydroxyacetone phosphate acyltransferase (16:1), ER membrane (No1), encoded by SCT1.
- H+ [endoplasmic reticulum membrane] + NADPH [endoplasmic reticulum membrane] + acylglycerone phosphate (16:1) [endoplasmic reticulum membrane] + 0.12851 holo_prot_P40471 [cytoplasm] → NADP(+) [endoplasmic reticulum membrane] + 1-acyl-sn-glycerol 3-phosphate (16:1) [endoplasmic reticulum membrane]. acyl dhap reductase (16:1), ER membrane (No1), encoded by AYR1.
- 2.78521e-05 holo_prot_P36148 [cytoplasm] + pmet_r_2313 [endoplasmic reticulum membrane] → CoA [endoplasmic reticulum membrane] + acylglycerone phosphate (16:1) [endoplasmic reticulum membrane]. dihydroxyacetone phosphate acyltransferase (16:1), ER membrane (No2), encoded by GPT2.
- stearoyl-CoA [endoplasmic reticulum membrane] + dihydroxyacetone phosphate [endoplasmic reticulum membrane] + 2.78521e-05 holo_prot_P36148 [cytoplasm] → CoA [endoplasmic reticulum membrane] + acylglycerone phosphate (18:0) [endoplasmic reticulum membrane]. dihydroxyacetone phosphate acyltransferase (18:0), ER membrane (No1), encoded by GPT2.
- H+ [endoplasmic reticulum membrane] + NADPH [endoplasmic reticulum membrane] + acylglycerone phosphate (18:0) [endoplasmic reticulum membrane] + 0.12851 holo_prot_P40471 [cytoplasm] → NADP(+) [endoplasmic reticulum membrane] + 1-acyl-sn-glycerol 3-phosphate (18:0) [endoplasmic reticulum membrane]. acyl dhap reductase (18:0), ER membrane (No1), encoded by AYR1.
- oleoyl-CoA [endoplasmic reticulum membrane] + dihydroxyacetone phosphate [endoplasmic reticulum membrane] + 2.78521e-05 holo_prot_P36148 [cytoplasm] → CoA [endoplasmic reticulum membrane] + acylglycerone phosphate (18:1) [endoplasmic reticulum membrane]. dihydroxyacetone phosphate acyltransferase (18:1), ER membrane (No1), encoded by GPT2.
- H+ [endoplasmic reticulum membrane] + NADPH [endoplasmic reticulum membrane] + acylglycerone phosphate (18:1) [endoplasmic reticulum membrane] + 0.12851 holo_prot_P40471 [cytoplasm] → NADP(+) [endoplasmic reticulum membrane] + 1-acyl-sn-glycerol 3-phosphate (18:1) [endoplasmic reticulum membrane]. acyl dhap reductase (18:1), ER membrane (No1), encoded by AYR1.
- glycerol 3-phosphate [lipid particle] + palmitoyl-CoA [lipid particle] + 2.78521e-05 holo_prot_P36148 [cytoplasm] → CoA [lipid particle] + 1-acyl-sn-glycerol 3-phosphate (16:0) [lipid particle]. glycerol-3-phosphate acyltransferase (16:0), lipid particle (No1), encoded by GPT2.
- oleoyl-CoA + 1-acyl-sn-glycerol 3-phosphate (16:0) → pmet_r_2340 in the lipid particle. 1-acyl-sn-glycerol-3-phosphate acyltransferase (1-16:0, 2-18:1), lipid particle (arm), encoded by SLC1 or TGL4 or TGL5.
- 0.0037037 holo_prot_P33333 [cytoplasm] + pmet_r_2340 [lipid particle] → CoA [lipid particle] + phosphatidate (1-16:0, 2-18:1) [lipid particle]. 1-acyl-sn-glycerol-3-phosphate acyltransferase (1-16:0, 2-18:1), lipid particle (No1), encoded by SLC1.
- 2.2584e-05 holo_prot_P36165 [cytoplasm] + pmet_r_2340 [lipid particle] → CoA [lipid particle] + phosphatidate (1-16:0, 2-18:1) [lipid particle]. 1-acyl-sn-glycerol-3-phosphate acyltransferase (1-16:0, 2-18:1), lipid particle (No2), encoded by TGL4.
- 2.2584e-05 holo_prot_Q12043 [cytoplasm] + pmet_r_2340 [lipid particle] → CoA [lipid particle] + phosphatidate (1-16:0, 2-18:1) [lipid particle]. 1-acyl-sn-glycerol-3-phosphate acyltransferase (1-16:0, 2-18:1), lipid particle (No3), encoded by TGL5.
- glycerol 3-phosphate [lipid particle] + palmitoleoyl-CoA(4-) [lipid particle] + 2.78521e-05 holo_prot_P36148 [cytoplasm] → CoA [lipid particle] + 1-acyl-sn-glycerol 3-phosphate (16:1) [lipid particle]. glycerol-3-phosphate acyltransferase (16:1), lipid particle (No1), encoded by GPT2.
- oleoyl-CoA + 1-acyl-sn-glycerol 3-phosphate (16:1) → pmet_r_2341 in the lipid particle. 1-acyl-sn-glycerol-3-phosphate acyltransferase (1-16:1, 2-18:1), lipid particle (arm), encoded by SLC1 or TGL4 or TGL5.
- 0.0037037 holo_prot_P33333 [cytoplasm] + pmet_r_2341 [lipid particle] → CoA [lipid particle] + phosphatidate (1-16:1, 2-18:1) [lipid particle]. 1-acyl-sn-glycerol-3-phosphate acyltransferase (1-16:1, 2-18:1), lipid particle (No1), encoded by SLC1.
- 2.2584e-05 holo_prot_P36165 [cytoplasm] + pmet_r_2341 [lipid particle] → CoA [lipid particle] + phosphatidate (1-16:1, 2-18:1) [lipid particle]. 1-acyl-sn-glycerol-3-phosphate acyltransferase (1-16:1, 2-18:1), lipid particle (No2), encoded by TGL4.
- 2.2584e-05 holo_prot_Q12043 [cytoplasm] + pmet_r_2341 [lipid particle] → CoA [lipid particle] + phosphatidate (1-16:1, 2-18:1) [lipid particle]. 1-acyl-sn-glycerol-3-phosphate acyltransferase (1-16:1, 2-18:1), lipid particle (No3), encoded by TGL5.
- glycerol 3-phosphate [lipid particle] + stearoyl-CoA [lipid particle] + 2.78521e-05 holo_prot_P36148 [cytoplasm] → CoA [lipid particle] + 1-acyl-sn-glycerol 3-phosphate (18:0) [lipid particle]. glycerol-3-phosphate acyltransferase (18:0), lipid particle (No1), encoded by GPT2.
- oleoyl-CoA + 1-acyl-sn-glycerol 3-phosphate (18:0) → pmet_r_2342 in the lipid particle. 1-acyl-sn-glycerol-3-phosphate acyltransferase (1-18:0, 2-18:1), lipid particle (arm), encoded by SLC1 or TGL4 or TGL5.
- 0.0037037 holo_prot_P33333 [cytoplasm] + pmet_r_2342 [lipid particle] → CoA [lipid particle] + phosphatidate (1-18:0, 2-18:1) [lipid particle]. 1-acyl-sn-glycerol-3-phosphate acyltransferase (1-18:0, 2-18:1), lipid particle (No1), encoded by SLC1.
- 2.2584e-05 holo_prot_P36165 [cytoplasm] + pmet_r_2342 [lipid particle] → CoA [lipid particle] + phosphatidate (1-18:0, 2-18:1) [lipid particle]. 1-acyl-sn-glycerol-3-phosphate acyltransferase (1-18:0, 2-18:1), lipid particle (No2), encoded by TGL4.
- 2.2584e-05 holo_prot_Q12043 [cytoplasm] + pmet_r_2342 [lipid particle] → CoA [lipid particle] + phosphatidate (1-18:0, 2-18:1) [lipid particle]. 1-acyl-sn-glycerol-3-phosphate acyltransferase (1-18:0, 2-18:1), lipid particle (No3), encoded by TGL5.
- glycerol 3-phosphate [lipid particle] + oleoyl-CoA [lipid particle] + 2.78521e-05 holo_prot_P36148 [cytoplasm] → CoA [lipid particle] + 1-acyl-sn-glycerol 3-phosphate (18:1) [lipid particle]. glycerol-3-phosphate acyltransferase (18:1), lipid particle (No1), encoded by GPT2.
- oleoyl-CoA + 1-acyl-sn-glycerol 3-phosphate (18:1) → pmet_r_2343 in the lipid particle. 1-acyl-sn-glycerol-3-phosphate acyltransferase (1-18:1, 2-18:1), lipid particle (arm), encoded by SLC1 or TGL4 or TGL5.
- 0.0037037 holo_prot_P33333 [cytoplasm] + pmet_r_2343 [lipid particle] → CoA [lipid particle] + phosphatidate (1-18:1, 2-18:1) [lipid particle]. 1-acyl-sn-glycerol-3-phosphate acyltransferase (1-18:1, 2-18:1), lipid particle (No1), encoded by SLC1.
- 2.2584e-05 holo_prot_P36165 [cytoplasm] + pmet_r_2343 [lipid particle] → CoA [lipid particle] + phosphatidate (1-18:1, 2-18:1) [lipid particle]. 1-acyl-sn-glycerol-3-phosphate acyltransferase (1-18:1, 2-18:1), lipid particle (No2), encoded by TGL4.
- 2.2584e-05 holo_prot_Q12043 [cytoplasm] + pmet_r_2343 [lipid particle] → CoA [lipid particle] + phosphatidate (1-18:1, 2-18:1) [lipid particle]. 1-acyl-sn-glycerol-3-phosphate acyltransferase (1-18:1, 2-18:1), lipid particle (No3), encoded by TGL5.
- dihydroxyacetone phosphate [lipid particle] + palmitoyl-CoA [lipid particle] + 2.78521e-05 holo_prot_P36148 [cytoplasm] → CoA [lipid particle] + acylglycerone phosphate (16:0) [lipid particle]. dihydroxyacetone phosphate acyltransferase (16:0), lipid particle (No1), encoded by GPT2.
- H+ [lipid particle] + acylglycerone phosphate (16:0) [lipid particle] + NADPH [lipid particle] + 0.12851 holo_prot_P40471 [cytoplasm] → 1-acyl-sn-glycerol 3-phosphate (16:0) [lipid particle] + NADP(+) [lipid particle]. acyl dhap reductase (16:0), lipid particle (No1), encoded by AYR1.
- dihydroxyacetone phosphate [lipid particle] + palmitoleoyl-CoA(4-) [lipid particle] + 2.78521e-05 holo_prot_P36148 [cytoplasm] → CoA [lipid particle] + acylglycerone phosphate (16:1) [lipid particle]. dihydroxyacetone phosphate acyltransferase (16:1), lipid particle (No1), encoded by GPT2.
- H+ [lipid particle] + acylglycerone phosphate (16:1) [lipid particle] + NADPH [lipid particle] + 0.12851 holo_prot_P40471 [cytoplasm] → 1-acyl-sn-glycerol 3-phosphate (16:1) [lipid particle] + NADP(+) [lipid particle]. acyl dhap reductase (16:1), lipid particle (No1), encoded by AYR1.
- dihydroxyacetone phosphate [lipid particle] + stearoyl-CoA [lipid particle] + 2.78521e-05 holo_prot_P36148 [cytoplasm] → CoA [lipid particle] + acylglycerone phosphate (18:0) [lipid particle]. dihydroxyacetone phosphate acyltransferase (18:0), lipid particle (No1), encoded by GPT2.
- H+ [lipid particle] + acylglycerone phosphate (18:0) [lipid particle] + NADPH [lipid particle] + 0.12851 holo_prot_P40471 [cytoplasm] → 1-acyl-sn-glycerol 3-phosphate (18:0) [lipid particle] + NADP(+) [lipid particle]. acyl dhap reductase (18:0), lipid particle (No1), encoded by AYR1.
- dihydroxyacetone phosphate [lipid particle] + oleoyl-CoA [lipid particle] + 2.78521e-05 holo_prot_P36148 [cytoplasm] → CoA [lipid particle] + acylglycerone phosphate (18:1) [lipid particle]. dihydroxyacetone phosphate acyltransferase (18:1), lipid particle (No1), encoded by GPT2.
- H+ [lipid particle] + acylglycerone phosphate (18:1) [lipid particle] + NADPH [lipid particle] + 0.12851 holo_prot_P40471 [cytoplasm] → 1-acyl-sn-glycerol 3-phosphate (18:1) [lipid particle] + NADP(+) [lipid particle]. acyl dhap reductase (18:1), lipid particle (No1), encoded by AYR1.
- H+ + phosphatidyl-L-serine (1-16:0, 2-16:1) + 7.57575e-07 holo_prot_P39006 → CO2 + phosphatidylethanolamine (1-16:0, 2-16:1) in the mitochondrial membrane. PS decarboxylase (1-16:0, 2-16:1), mitochondrial membrane (No1), encoded by PSD1.
- H+ + phosphatidyl-L-serine (1-16:1, 2-16:1) + 7.57575e-07 holo_prot_P39006 → CO2 + phosphatidylethanolamine (1-16:1, 2-16:1) in the mitochondrial membrane. PS decarboxylase (1-16:1, 2-16:1), mitochondrial membrane (No1), encoded by PSD1.
- H+ + phosphatidyl-L-serine (1-18:0, 2-16:1) + 7.57575e-07 holo_prot_P39006 → CO2 + phosphatidylethanolamine (1-18:0, 2-16:1) in the mitochondrial membrane. PS decarboxylase (1-18:0, 2-16:1), mitochondrial membrane (No1), encoded by PSD1.
- H+ + phosphatidyl-L-serine (1-18:1, 2-16:1) + 7.57575e-07 holo_prot_P39006 → CO2 + phosphatidylethanolamine (1-18:1, 2-16:1) in the mitochondrial membrane. PS decarboxylase (1-18:1, 2-16:1), mitochondrial membrane (No1), encoded by PSD1.
- H+ + phosphatidyl-L-serine (1-16:0, 2-18:1) + 7.57575e-07 holo_prot_P39006 → CO2 + phosphatidylethanolamine (1-16:0, 2-18:1) in the mitochondrial membrane. PS decarboxylase (1-16:0, 2-18:1), mitochondrial membrane (No1), encoded by PSD1.
- H+ + phosphatidyl-L-serine (1-16:1, 2-18:1) + 7.57575e-07 holo_prot_P39006 → CO2 + phosphatidylethanolamine (1-16:1, 2-18:1) in the mitochondrial membrane. PS decarboxylase (1-16:1, 2-18:1), mitochondrial membrane (No1), encoded by PSD1.
- H+ + phosphatidyl-L-serine (1-18:0, 2-18:1) + 7.57575e-07 holo_prot_P39006 → CO2 + phosphatidylethanolamine (1-18:0, 2-18:1) in the mitochondrial membrane. PS decarboxylase (1-18:0, 2-18:1), mitochondrial membrane (No1), encoded by PSD1.
- H+ + phosphatidyl-L-serine (1-18:1, 2-18:1) + 7.57575e-07 holo_prot_P39006 → CO2 + phosphatidylethanolamine (1-18:1, 2-18:1) in the mitochondrial membrane. PS decarboxylase (1-18:1, 2-18:1), mitochondrial membrane (No1), encoded by PSD1.
- phosphatidyl-L-serine (1-16:0, 2-16:1) [Golgi membrane] + H+ [Golgi membrane] + 0.0052083 holo_prot_P53037 [cytoplasm] → CO2 [Golgi membrane] + phosphatidylethanolamine (1-16:0, 2-16:1) [Golgi membrane]. PS decarboxylase (1-16:0, 2-16:1), Golgi membrane (No1), encoded by PSD2.
- H+ [Golgi membrane] + phosphatidyl-L-serine (1-16:1, 2-16:1) [Golgi membrane] + 0.0052083 holo_prot_P53037 [cytoplasm] → CO2 [Golgi membrane] + phosphatidylethanolamine (1-16:1, 2-16:1) [Golgi membrane]. PS decarboxylase (1-16:1, 2-16:1), Golgi membrane (No1), encoded by PSD2.
- H+ [Golgi membrane] + phosphatidyl-L-serine (1-18:0, 2-16:1) [Golgi membrane] + 0.0052083 holo_prot_P53037 [cytoplasm] → CO2 [Golgi membrane] + phosphatidylethanolamine (1-18:0, 2-16:1) [Golgi membrane]. PS decarboxylase (1-18:0, 2-16:1), Golgi membrane (No1), encoded by PSD2.
- H+ [Golgi membrane] + phosphatidyl-L-serine (1-18:1, 2-16:1) [Golgi membrane] + 0.0052083 holo_prot_P53037 [cytoplasm] → CO2 [Golgi membrane] + phosphatidylethanolamine (1-18:1, 2-16:1) [Golgi membrane]. PS decarboxylase (1-18:1, 2-16:1), Golgi membrane (No1), encoded by PSD2.
- H+ [Golgi membrane] + phosphatidyl-L-serine (1-16:0, 2-18:1) [Golgi membrane] + 0.0052083 holo_prot_P53037 [cytoplasm] → CO2 [Golgi membrane] + phosphatidylethanolamine (1-16:0, 2-18:1) [Golgi membrane]. PS decarboxylase (1-16:0, 2-18:1), Golgi membrane (No1), encoded by PSD2.
- H+ [Golgi membrane] + phosphatidyl-L-serine (1-16:1, 2-18:1) [Golgi membrane] + 0.0052083 holo_prot_P53037 [cytoplasm] → CO2 [Golgi membrane] + phosphatidylethanolamine (1-16:1, 2-18:1) [Golgi membrane]. PS decarboxylase (1-16:1, 2-18:1), Golgi membrane (No1), encoded by PSD2.
- H+ [Golgi membrane] + phosphatidyl-L-serine (1-18:0, 2-18:1) [Golgi membrane] + 0.0052083 holo_prot_P53037 [cytoplasm] → CO2 [Golgi membrane] + phosphatidylethanolamine (1-18:0, 2-18:1) [Golgi membrane]. PS decarboxylase (1-18:0, 2-18:1), Golgi membrane (No1), encoded by PSD2.
- H+ [Golgi membrane] + phosphatidyl-L-serine (1-18:1, 2-18:1) [Golgi membrane] + 0.0052083 holo_prot_P53037 [cytoplasm] → CO2 [Golgi membrane] + phosphatidylethanolamine (1-18:1, 2-18:1) [Golgi membrane]. PS decarboxylase (1-18:1, 2-18:1), Golgi membrane (No1), encoded by PSD2.
- phosphatidyl-L-serine (1-16:0, 2-16:1) [vacuolar membrane] + H+ [vacuolar membrane] + 0.0052083 holo_prot_P53037 [cytoplasm] → CO2 [vacuolar membrane] + phosphatidylethanolamine (1-16:0, 2-16:1) [vacuolar membrane]. PS decarboxylase (1-16:0, 2-16:1), vacuolar membrane (No1), encoded by PSD2.

Subsystem: Glycerophospholipid metabolism